# Phenylalanine metabolism - Prevotella denticola
KEGG pathway pdn00360
Organism: Prevotella denticola (Prokaryotes > Bacteria > Bacteroidota > Prevotella)
Genes are placed on KEGG's reference pathway by orthology. The organism may not use every step.
Class: Metabolism > Amino acid metabolism

[Reactions]
Phenylpyruvate <=> L-Phenylalanine. L-Phenylalanine + 2-Oxoglutarate <=> Phenylpyruvate + L-Glutamate (R00694, EC 2.6.1.1, 2.6.1.9). Catalysed by aspartate aminotransferase: HMPREF9137_2312, HMPREF9137_1979; histidinol-phosphate aminotransferase: HMPREF9137_2315.
